A KEGG organism pathway
Organism: Ovis aries (sheep) (Eukaryotes > Animals > Mammals > Artiodactyla)
Derived from the reference map by orthology, which does not show that the pathway is active here.

[Interactions and regulation (reference wiring, genes placed by orthology)]
TGFBR1/TGFBR2 phosphorylates SMAD2/SMAD3.
The complex of SH3KBP1 + SH3GL3 group (SH3GL3, SH3GL1, SH3GL2, SH3GLB1, SH3GLB2) + CBL/CBLB/CBLC binds EGFR group (EGFR, PDGFRA, FGFR2, FGFR3, FGFR4, IGF1R).
The complex of EPN1/EPN3/EPN2 + EPS15/EPS15L1 binds EGFR group.
The complex of CLTA/CLTB/CLTC + AP2A1 group (AP2A1, AP2A2, AP2B1, AP2M1, AP2S1, 101107906 [AP2M1], 114117536 [AP2M1], 114117541 [AP2M1]) binds EHD2.
CBL group (CBL, CBLB, CBLC, NEDD4, NEDD4L, MDM2, TRAF6, RNF41, ITCH, SMURF1, SMURF2, WWP1, 101103187 [MDM2], 101122347 [WWP1]) ubiquitinates EGFR group.
The complex of LDLRAP1 + DAB2 binds LDLR.
The complex of GRK7 group (GRK7, GRK1, GRK2, GRK3, GRK6, GRK5, GRK4, 101120060 [GRK4_5_6]) + ARRB1/ARRB2 phosphorylates CCR5 group (CCR5, CXCR2, CXCR4, 101108811 [CXCR1]).
RHOA/101106246 [RHOA]/114116812 [RHOA] binds IL2RA/IL2RB/IL2RG.
SRC phosphorylates CAV1/CAV2/CAV3.
EHD3 binds RBSN.
RBSN binds RAB4A and EHD1.
RAB4A binds RUFY2/RUFY1.
EHD1 binds RAB11FIP5/RAB11FIP2/RAB11FIP1.
RAB11FIP5/RAB11FIP2/RAB11FIP1 binds RAB11A/RAB11B.
VPS45 binds RBSN.
CHMP5/101123009 [CHMP5]/105606367 [CHMP5] binds VPS4B/VPS4A.
VPS4B/VPS4A binds VTA1.
CHMP7 binds CHMP4B/CHMP4A/CHMP4C.
CHMP4B/CHMP4A/CHMP4C binds PDCD6IP.
CHMP1B/CHMP1A binds the complex of VPS4B/VPS4A + VTA1 and CHMP2A/CHMP2B.
HGS binds STAM/STAM2.
MVB12B/MVB12A binds PDCD6IP.

[Genes]
ARPC5L (100037671): actin-related protein 2/3 complex subunit 5-like protein [K05754]
KIF5B (100037703): kinesin-1 heavy chain isoform X1 [K10396; EC 5.6.1.3]
CAV2 (100126571): caveolin-2 [K12958]
RAB7A (100145880): ras-related protein Rab-7a [K07897; EC 3.6.5.2]
OVAR (100171394): MHC class I antigen precursor [K06751]
CYTH2 (100216436): cytohesin-2 [K18441]
RAB8A (100302063): ras-related protein Rab-8A [K07901]
RAB10 (100302064): ras-related protein Rab-10 [K07903]
RAB4A (100302066): ras-related protein Rab-4A [K07879]
RHOA (100302078): transforming protein RhoA [K04513]
RAB5A (100302084): ras-related protein Rab-5A [K07887]
ARF1 (100302302): ADP-ribosylation factor 1 [K07937]
ARF3 (100302303): ADP-ribosylation factor 3 [K07938]
ARF4 (100302304): ADP-ribosylation factor 4 [K07939]
ARF5 (100302305): ADP-ribosylation factor 5 [K07940]
ARF6 (100302306): ADP-ribosylation factor 6 [K07941]
TFRC (100885768): transferrin receptor protein 1 isoform X2 [K06503]
HSPA1A (100913152): heat shock 70 kDa protein 1A/1B [K03283]
ARFGEF1 (101102247): brefeldin A-inhibited guanine nucleotide-exchange protein 1 isoform X3 [K18442]
VPS45 (101102352): vacuolar protein sorting-associated protein 45 isoform X1 [K12479]
101102392: LOW QUALITY PROTEIN: heat shock cognate 71 kDa protein-like [K03283]
SMAP1 (101102497): stromal membrane-associated protein 1 isoform X1 [K12486]
ASAP2 (101102555): arf-GAP with SH3 domain, ANK repeat and PH domain-containing protein 2 isoform X1 [K12488]
ACAP2 (101102615): arf-GAP with coiled-coil, ANK repeat and PH domain-containing protein 2 isoform X2 [K12489]
RUFY2 (101102781): RUN and FYVE domain-containing protein 2 isoform X3 [K12482]
PSD3 (101102782): PH and SEC7 domain-containing protein 3 isoform X12 [K12494]
SNX12 (101102785): sorting nexin-12 [K17918]
CDC42 (101102792): cell division control protein 42 homolog [K04393]
IST1 (101102921): IST1 homolog isoform X1 [K19476]
SNX32 (101102945): LOW QUALITY PROTEIN: sorting nexin-32 [K17920]
SRC (101103084): proto-oncogene tyrosine-protein kinase Src isoform X1 [K05704; EC 2.7.10.2]
VPS4B (101103111): vacuolar protein sorting-associated protein 4B [K12196]
EHD2 (101103177): EH domain-containing protein 2 [K12469]
101103187: E3 ubiquitin-protein ligase Mdm2-like [K06643; EC 2.3.2.27]
CYTH4 (101103309): cytohesin-4 isoform X1 [K18441]
SMURF1 (101103370): E3 ubiquitin-protein ligase SMURF1 isoform X1 [K04678; EC 2.3.2.26]
RAB11FIP5 (101103391): rab11 family-interacting protein 5 isoform X4 [K12484]
IL2RG (101103538): cytokine receptor common subunit gamma [K05070]
RAB11B (101103562): ras-related protein Rab-11B [K07905]
RAB31 (101104195): ras-related protein Rab-31 [K07891]
VPS26A (101104294): vacuolar protein sorting-associated protein 26A isoform X2 [K18466]
HRAS (101104357): GTPase HRas isoform X1 [K02833]
CHMP5 (101104370): charged multivesicular body protein 5 [K12198]
DAB2 (101104604): disabled homolog 2 isoform X1 [K12475]
WASHC5 (101104670): WASH complex subunit 5 isoform X1 [K18464]
101104866: LOW QUALITY PROTEIN: BOLA class I histocompatibility antigen, alpha chain BL3-6 [K06751]
EHD3 (101104895): EH domain-containing protein 3 [K12476]
MDM2 (101104979): E3 ubiquitin-protein ligase Mdm2 isoform X1 [K06643; EC 2.3.2.27]
ARPC3 (101105028): actin-related protein 2/3 complex subunit 3 isoform X2 [K05756]
101105166: LOW QUALITY PROTEIN: actin-related protein 2/3 complex subunit 1A-like [K05757]
VPS29 (101105282): vacuolar protein sorting-associated protein 29 isoform X2 [K18467]
CYTH3 (101105381): cytohesin-3 isoform X2 [K18441]
RAB11FIP2 (101105457): rab11 family-interacting protein 2 isoform X2 [K12484]
101105609: LOW QUALITY PROTEIN: BOLA class I histocompatibility antigen, alpha chain BL3-7 [K06751]
ACTR3B (101105653): actin-related protein 3B isoform X1 [K18584]
PSD4 (101105738): PH and SEC7 domain-containing protein 4 isoform X1 [K12494]
ARAP3 (101105821): arf-GAP with Rho-GAP domain, ANK repeat and PH domain-containing protein 3 isoform X1 [K12490]
SPART (101105830): spartin isoform X2 [K19366]
PDGFRA (101106012): platelet-derived growth factor receptor alpha [K04363; EC 2.7.10.1]
SH3GLB2 (101106157): endophilin-B2 isoform X6 [K21269]
101106246: transforming protein RhoA [K04513]
GRK7 (101106563): rhodopsin kinase GRK7 [K00909; EC 2.7.11.14]
CLTA (101106572): clathrin light chain A isoform X1 [K04644]
SMURF2 (101106698): E3 ubiquitin-protein ligase SMURF2 [K04678; EC 2.3.2.26]
ARPC5 (101106701): actin-related protein 2/3 complex subunit 5 [K05754]
WASL (101106932): actin nucleation-promoting factor WASL isoform X1 [K23612]
USP8 (101106943): ubiquitin carboxyl-terminal hydrolase 8 [K11839; EC 3.4.19.12]
GRK6 (101107019): G protein-coupled receptor kinase 6 isoform X1 [K08291; EC 2.7.11.16]
HSPA6 (101107064): heat shock 70 kDa protein 6 [K03283]
IL2RB (101107088): interleukin-2 receptor subunit beta isoform X2 [K05069]
CLTC (101107114): clathrin heavy chain 1 isoform X2 [K04646]
DNM3 (101107117): dynamin-3 isoform X3 [K01528; EC 3.6.5.5]
TRAF6 (101107132): TNF receptor-associated factor 6 isoform X2 [K03175; EC 2.3.2.27]
GBF1 (101107150): Golgi-specific brefeldin A-resistance guanine nucleotide exchange factor 1 isoform X1 [K18443]
GRK5 (101107151): G protein-coupled receptor kinase 5 isoform X2 [K08291; EC 2.7.11.16]
CAV3 (101107228): caveolin-3 [K12959]
WIPF2 (101107294): WAS/WASL-interacting protein family member 2 [K19475]
101107641: BOLA class I histocompatibility antigen, alpha chain BL3-7 isoform X1 [K06751]
PSD (101107649): PH and SEC7 domain-containing protein 1 isoform X1 [K12494]
PIP5K1B (101107667): phosphatidylinositol 4-phosphate 5-kinase type-1 beta isoform X2 [K00889; EC 2.7.1.68]
ACAP3 (101107717): arf-GAP with coiled-coil, ANK repeat and PH domain-containing protein 3 [K12489]
VPS28 (101107800): vacuolar protein sorting-associated protein 28 homolog isoform X1 [K12184]
101107906: AP-2 complex subunit mu-1 [K11826]
101107908: BOLA class I histocompatibility antigen, alpha chain BL3-7-like isoform X4 [K06751]
GRK2 (101108265): beta-adrenergic receptor kinase 1 isoform X1 [K00910; EC 2.7.11.15]
RBSN (101108345): rabenosyn-5 [K12481]
CHMP1B (101108355): charged multivesicular body protein 1b [K12197]
ARRB1 (101108418): beta-arrestin-1 isoform X1 [K04439]
AP2A1 (101108595): AP-2 complex subunit alpha-1 isoform X1 [K11824]
DNM1 (101108737): dynamin-1 isoform X5 [K01528; EC 3.6.5.5]
101108811: C-X-C chemokine receptor type 2 isoform X1 [K04175]
CAPZB (101108893): F-actin-capping protein subunit beta isoform X1 [K10365]
ACTR3 (101108990): actin-related protein 3 [K18584]
CAPZA2 (101109168): F-actin-capping protein subunit alpha-2 [K10364]
VPS35 (101109294): vacuolar protein sorting-associated protein 35 isoform X1 [K18468]
WASHC3 (101109346): WASH complex subunit 3 isoform X1 [K18463]
PIP5KL1 (101109528): phosphatidylinositol 4-phosphate 5-kinase-like protein 1 isoform X4 [K13712; EC 2.7.1.68]
IQSEC2 (101109678): IQ motif and SEC7 domain-containing protein 2 isoform X1 [K12495]
RNF41 (101109689): E3 ubiquitin-protein ligase NRDP1 isoform X1 [K11981; EC 2.3.2.27]
ARAP2 (101109800): arf-GAP with Rho-GAP domain, ANK repeat and PH domain-containing protein 2 isoform X2 [K18440]
SNX1 (101110062): sorting nexin-1 isoform X2 [K17917]
CHMP6 (101110159): charged multivesicular body protein 6 [K12195]
CXCR2 (101110214): C-X-C chemokine receptor type 2 [K05050]
SH3KBP1 (101110388): SH3 domain-containing kinase-binding protein 1 isoform X10 [K12470]
WIPF1 (101110390): WAS/WASL-interacting protein family member 1 [K19475]
EPS15 (101110462): epidermal growth factor receptor substrate 15 isoform X1 [K12472]
ARPC2 (101110485): actin-related protein 2/3 complex subunit 2 [K05758]
PLD2 (101110687): phospholipase D2 isoform X2 [K01115; EC 3.1.4.4]
PARD3 (101110782): partitioning defective 3 homolog isoform X3 [K04237]
CBLC (101111043): E3 ubiquitin-protein ligase CBL-C isoform X1 [K22518; EC 2.3.2.27]
STAM (101111214): signal transducing adapter molecule 1 isoform X1 [K04705]
CHMP4B (101111216): charged multivesicular body protein 4b [K12194]
CHMP1A (101111221): charged multivesicular body protein 1a [K12197]
RAB35 (101111230): ras-related protein Rab-35 isoform X2 [K07876]
DNAJC6 (101111237): putative tyrosine-protein phosphatase auxilin isoform X4 [K09526]
SNX2 (101111279): sorting nexin-2 [K17917]
WIPF3 (101111451): WAS/WASL-interacting protein family member 3 [K19475]
PML (101111580): protein PML isoform X1 [K10054; EC 2.3.2.-]
MVB12B (101111622): multivesicular body subunit 12B isoform X2 [K12186]
AGAP1 (101111683): arf-GAP with GTPase, ANK repeat and PH domain-containing protein 1 isoform X7 [K12491]
101111694: LOW QUALITY PROTEIN: BOLA class I histocompatibility antigen, alpha chain BL3-7 [K06751]
SH3GL3 (101111833): endophilin-A3 isoform X3 [K11247]
RAB5B (101112211): ras-related protein Rab-5B [K07888]
101112480: H-2 class I histocompatibility antigen, Q10 alpha chain-like isoform X2 [K06751]
ARRB2 (101112493): beta-arrestin-2 isoform X1 [K04439]
CHMP2A (101112505): charged multivesicular body protein 2a isoform X2 [K12191]
VPS4A (101112669): vacuolar protein sorting-associated protein 4A isoform X1 [K12196]
101112800: ADP-ribosylation factor GTPase-activating protein 1 [K12492]
HSPA8 (101112844): heat shock cognate 71 kDa protein [K03283]
ACTR2 (101112965): actin-related protein 2 [K17260]
CYTH1 (101112995): cytohesin-1 isoform X6 [K18441]
VPS37D (101113456): vacuolar protein sorting-associated protein 37D isoform X1 [K12185]
CHMP7 (101113461): charged multivesicular body protein 7 isoform X2 [K15053]
ARPC1B (101113558): actin-related protein 2/3 complex subunit 1B isoform X2 [K05757]
AGAP3 (101113584): arf-GAP with GTPase, ANK repeat and PH domain-containing protein 3 isoform X4 [K12491]
KIF5C (101113663): kinesin heavy chain [K10396; EC 5.6.1.3]
SNF8 (101113773): vacuolar-sorting protein SNF8 [K12188]
ARPC1A (101113818): actin-related protein 2/3 complex subunit 1A [K05757]
PDCD6IP (101113964): programmed cell death 6-interacting protein isoform X2 [K12200]
STAMBP (101114002): STAM-binding protein isoform X1 [K11866; EC 3.4.19.12]
EEA1 (101114003): early endosome antigen 1 [K12478]
PIP5K1A (101114069): phosphatidylinositol 4-phosphate 5-kinase type-1 alpha isoform X7 [K00889; EC 2.7.1.68]
SMAD2 (101114231): mothers against decapentaplegic homolog 2 isoform X1 [K04500]
ZFYVE9 (101114400): zinc finger FYVE domain-containing protein 9 isoform X1 [K04679]
CBLB (101114404): E3 ubiquitin-protein ligase CBL-B isoform X1 [K22517; EC 2.3.2.27]
WASHC4 (101114433): WASH complex subunit 4 isoform X1 [K18465]
IQSEC3 (101114514): IQ motif and SEC7 domain-containing protein 3 isoform X2 [K12495]
RABEP1 (101114539): rab GTPase-binding effector protein 1 isoform X1 [K12480]
PLD1 (101114661): phospholipase D1 isoform X1 [K01115; EC 3.1.4.4]
SH3GL1 (101114868): endophilin-A2 [K11247]
PARD6A (101114893): partitioning defective 6 homolog alpha isoform X2 [K06093]
DNM2 (101115027): dynamin-2 isoform X5 [K23484; EC 3.6.5.5]
MVB12A (101115122): multivesicular body subunit 12A [K12186]
CBL (101115401): E3 ubiquitin-protein ligase CBL isoform X1 [K04707; EC 2.3.2.27]
ARFGAP3 (101115447): ADP-ribosylation factor GTPase-activating protein 3 isoform X3 [K12493]
VPS26B (101115482): vacuolar protein sorting-associated protein 26B isoform X2 [K18466]
PIP5K1C (101115537): phosphatidylinositol 4-phosphate 5-kinase type-1 gamma isoform X7 [K00889; EC 2.7.1.68]
EHD4 (101115625): EH domain-containing protein 4 [K12477]
AP2B1 (101115974): AP-2 complex subunit beta isoform X1 [K11825]
ARFGEF2 (101116164): brefeldin A-inhibited guanine nucleotide-exchange protein 2 isoform X1 [K18442]
ZFYVE27 (101116270): protrudin isoform X3 [K19368]
HGS (101116491): hepatocyte growth factor-regulated tyrosine kinase substrate isoform X1 [K12182]
SH3GLB1 (101116521): endophilin-B1 isoform X3 [K11248]
VTA1 (101116660): vacuolar protein sorting-associated protein VTA1 homolog isoform X1 [K12199]
PSD2 (101116827): PH and SEC7 domain-containing protein 2 isoform X2 [K12494]
RAB22A (101116850): ras-related protein Rab-22A [K07891]
SNX3 (101117083): sorting nexin-3 [K17918]
HSPA1L (101117117): heat shock 70 kDa protein 1-like [K03283]
RAB11FIP4 (101117176): rab11 family-interacting protein 4 isoform X1 [K12485]
EPN1 (101117189): epsin-1 isoform X1 [K12471]
EPN3 (101117262): epsin-3 isoform X4 [K12471]
CLTB (101117328): clathrin light chain B isoform X2 [K04645]
GRK3 (101117366): beta-adrenergic receptor kinase 2 isoform X2 [K00910; EC 2.7.11.15]
SPG21 (101117420): maspardin [K19367]
WWP1 (101117426): NEDD4-like E3 ubiquitin-protein ligase WWP1 isoform X3 [K05633; EC 2.3.2.26]
CCR5 (101117453): C-C chemokine receptor type 5 [K04180]
CAPZA1 (101117461): F-actin-capping protein subunit alpha-1 [K10364]
SNX4 (101117464): sorting nexin-4 isoform X2 [K17919]
STAM2 (101117649): signal transducing adapter molecule 2 isoform X1 [K04705]
EPS15L1 (101117929): epidermal growth factor receptor substrate 15-like 1 isoform X1 [K12472]
ITCH (101118041): E3 ubiquitin-protein ligase Itchy homolog isoform X1 [K05632; EC 2.3.2.26]
TSG101 (101118061): tumor susceptibility gene 101 protein [K12183]
SNX6 (101118137): sorting nexin-6 isoform X1 [K17920]
RAB11FIP1 (101118246): rab11 family-interacting protein 1 isoform X1 [K12484]
PRKCI (101118322): protein kinase C iota type isoform X1 [K06069; EC 2.7.11.13]
LDLRAP1 (101118341): low density lipoprotein receptor adapter protein 1 [K12474]
PARD6B (101118720): partitioning defective 6 homolog beta [K06093]
EHD1 (101118911): EH domain-containing protein 1 [K12483]
EPN2 (101119060): epsin-2 isoform X1 [K12471]
BIN1 (101119119): myc box-dependent-interacting protein 1 isoform X1 [K12562]
ARFGAP2 (101119250): ADP-ribosylation factor GTPase-activating protein 2 isoform X1 [K12493]
ACAP1 (101119319): arf-GAP with coiled-coil, ANK repeat and PH domain-containing protein 1 [K12489]
KIF5A (101119383): kinesin heavy chain isoform X2 [K10396; EC 5.6.1.3]
WASHC1 (101119385): WASH complex subunit 1 isoform X2 [K18461]
101119545: BOLA class I histocompatibility antigen, alpha chain BL3-7 [K06751]
101119611: WASH complex subunit 2 [K18462]
CHMP4C (101119649): charged multivesicular body protein 4c [K24782]
VPS37A (101120049): vacuolar protein sorting-associated protein 37A isoform X2 [K12185]
101120060: LOW QUALITY PROTEIN: G protein-coupled receptor kinase 5-like [K08291; EC 2.7.11.16]
SNX5 (101120428): sorting nexin-5 isoform X2 [K17920]
101120590: ADP-ribosylation factor 2 [K07937]
FGFR4 (101120660): fibroblast growth factor receptor 4 [K05095; EC 2.7.10.1]
ZFYVE16 (101120662): zinc finger FYVE domain-containing protein 16 isoform X2 [K04679]
FOLR3 (101120775): folate receptor alpha [K13649]
ASAP3 (101120897): LOW QUALITY PROTEIN: arf-GAP with SH3 domain, ANK repeat and PH domain-containing protein 3 [K12488]
CHMP2B (101121224): charged multivesicular body protein 2b [K12192]
NEDD4 (101121425): E3 ubiquitin-protein ligase NEDD4 isoform X1 [K10591; EC 2.3.2.26]
FOLR2 (101121452): folate receptor beta [K13649]
VPS36 (101121612): vacuolar protein-sorting-associated protein 36 [K12190]
PARD6G (101121649): partitioning defective 6 homolog gamma [K06093]
GIT2 (101121803): ARF GTPase-activating protein GIT2 isoform X17 [K12487]
AP2A2 (101121898): AP-2 complex subunit alpha-2 isoform X1 [K11824]
101121938: F-actin-capping protein subunit alpha-2-like [K10364]
RAB5C (101122039): ras-related protein Rab-5C [K07889]
GIT1 (101122040): ARF GTPase-activating protein GIT1 isoform X4 [K05737]
VPS37C (101122144): vacuolar protein sorting-associated protein 37C isoform X2 [K12185]
ASAP1 (101122198): arf-GAP with SH3 domain, ANK repeat and PH domain-containing protein 1 isoform X6 [K12488]
AMPH (101122270): amphiphysin isoform X1 [K12562]
PRKCZ (101122295): protein kinase C zeta type isoform X1 [K18952; EC 2.7.11.13]
AP2M1 (101122320): AP-2 complex subunit mu isoform X2 [K11826]
101122347: NEDD4-like E3 ubiquitin-protein ligase WWP1 [K05633; EC 2.3.2.26]
GRK4 (101122439): G protein-coupled receptor kinase 4 isoform X3 [K08291; EC 2.7.11.16]
AP2S1 (101122460): AP-2 complex subunit sigma [K11827]
CAPZA3 (101122590): F-actin-capping protein subunit alpha-3 [K10364]
SMAP2 (101122735): stromal membrane-associated protein 2 isoform X1 [K12486]
NEDD4L (101122748): E3 ubiquitin-protein ligase NEDD4-like isoform X7 [K13305; EC 2.3.2.26]
RUFY1 (101122780): RUN and FYVE domain-containing protein 1 isoform X2 [K12482]
101123009: charged multivesicular body protein 5 [K12198]
VPS37B (101123071): vacuolar protein sorting-associated protein 37B isoform X1 [K12185]
101123118: ADP-ribosylation factor 1 [K07937]
ARAP1 (101123146): arf-GAP with Rho-GAP domain, ANK repeat and PH domain-containing protein 1 isoform X1 [K18439]
RAB11FIP3 (101123176): rab11 family-interacting protein 3 [K12485]
ARPC4 (105601868): actin-related protein 2/3 complex subunit 4 isoform X2 [K05755]
GRK1 (105606083): rhodopsin kinase GRK1 [K00909; EC 2.7.11.14]
IQSEC1 (105606122): IQ motif and SEC7 domain-containing protein 1 isoform X4 [K12495]
105606367: charged multivesicular body protein 5 [K12198]
106990117: BOLA class I histocompatibility antigen, alpha chain BL3-7-like isoform X4 [K06751]
SH3GL2 (106990245): endophilin-A1 isoform X1 [K11247]
114108599: cell division control protein 42 homolog [K04393]
CHMP4A (114108645): charged multivesicular body protein 4a [K12194]
114109630: BOLA class I histocompatibility antigen, alpha chain BL3-7 isoform X6 [K06751]
114110979: heat shock cognate 71 kDa protein-like [K03283]
114114919: GTPase HRas-like [K02833]
114116812: transforming protein RhoA-like [K04513]
114117536: AP-2 complex subunit mu-1 [K11826]
114117541: AP-2 complex subunit mu-1 [K11826]
121815981: heat shock 70 kDa protein 1B [K03283]
132658253: BOLA class I histocompatibility antigen, alpha chain BL3-7-like [K06751]
SMAD3 (443169): mothers against decapentaplegic homolog 3 isoform X1 [K23605]
IL2RA (443435): interleukin-2 receptor subunit alpha precursor [K05068]
IGF2R (443500): cation-independent mannose-6-phosphate receptor [K06564]
IGF1R (443515): insulin-like growth factor 1 receptor [K05087; EC 2.7.10.1]
CXCR4 (443532): C-X-C chemokine receptor type 4 [K04189]
LDLR (443535): low-density lipoprotein receptor isoform X2 [K12473]
FGFR2 (443548): fibroblast growth factor receptor 2 isoform X3 [K05093; EC 2.7.10.1]
CAV1 (445468): caveolin-1 [K06278]
TGFBR2 (494191): TGF-beta receptor type-2 isoform X2 [K04388; EC 2.7.11.30]
FGFR3 (554324): fibroblast growth factor receptor 3 isoform X1 [K05094; EC 2.7.10.1]
TGFBR1 (554326): TGF-beta receptor type-1 isoform X2 [K04674; EC 2.7.11.30]
RAB11A (780464): ras-related protein Rab-11A [K07904]
EGFR (780479): epidermal growth factor receptor isoform X1 [K04361; EC 2.7.10.1]

[Compounds on the reference map, across all species]
GDP; GTP; 1-Phosphatidyl-1D-myo-inositol 3-phosphate; 1-Phosphatidyl-D-myo-inositol 4,5-bisphosphate; Phosphatidylinositol-3,4,5-trisphosphate; 1-Phosphatidyl-1D-myo-inositol 3,5-bisphosphate

The pathway described above: Endocytosis - Ovis aries (sheep)
KEGG pathway oas04144
Class: Cellular Processes > Transport and catabolism

Endocytosis is a mechanism for cells to remove ligands, nutrients, and plasma membrane (PM) proteins, and lipids from the cell surface, bringing them into the cell interior. Transmembrane proteins entering through clathrin-dependent endocytosis (CDE) have sequences in their cytoplasmic domains that bind to the APs (adaptor-related protein complexes) and enable their rapid removal from the PM. In addition to APs and clathrin, there are numerous accessory proteins including dynamin. Depending on the various proteins that enter the endosome membrane, these cargoes are sorted to distinct destinations. Some cargoes, such as nutrient receptors, are recycled back to the PM. Ubiquitylated membrane proteins, such as activated growth-factor receptors, are sorted into intraluminal vesicles and eventually end up in the lysosome lumen via multivesicular endosomes (MVEs). There are distinct mechanisms of clathrin-independent endocytosis (CIE) depending upon the cargo and the cell type.

[Related pathways]
Cytokine-cytokine receptor interaction; Phosphatidylinositol signaling system; SNARE interactions in vesicular transport; Lysosome; TGF-beta signaling pathway

[References]
Acconcia F et al. Ubiquitin in trafficking: the network at work. Exp Cell Res 315:1610-8 (2009) doi:10.1016/j.yexcr.2008.10.014
Donaldson JG et al. Clathrin-independent endocytosis: a unique platform for cell signaling and PM remodeling. Cell Signal 21:1-6 (2009) doi:10.1016/j.cellsig.2008.06.020
Sorkin A. Cargo recognition during clathrin-mediated endocytosis: a team effort. Curr Opin Cell Biol 16:392-9 (2004) doi:10.1016/j.ceb.2004.06.001
Raiborg C and Stenmark H. The ESCRT machinery in endosomal sorting of ubiquitylated membrane proteins. Nature 458:445-52 (2009) doi:10.1038/nature07961
Scita G and Di Fiore PP. The endocytic matrix. Nature 463:464-73 (2010) doi:10.1038/nature08910
Le Roy C and Wrana JL. Clathrin- and non-clathrin-mediated endocytic regulation of cell signalling. Nat Rev Mol Cell Biol 6:112-26 (2005) doi:10.1038/nrm1571
Jovic M et al. The early endosome: a busy sorting station for proteins at the crossroads. Histol Histopathol 25:99-112 (2010) doi:10.14670/HH-25.99
Pietiainen VM et al. Viral entry, lipid rafts and caveosomes. Ann Med 37:394-403 (2005) doi:10.1080/07853890510011976
Grant BD and Donaldson JG. Pathways and mechanisms of endocytic recycling. Nat Rev Mol Cell Biol 10:597-608 (2009) doi:10.1038/nrm2755
Cullen PJ and Korswagen HC. Sorting nexins provide diversity for retromer-dependent trafficking events. Nat Cell Biol 14:29-37 (2012) doi:10.1038/ncb2374
